Cysteine Metabolism in Marinithermus hydrothermalis DSM 14884
Subsystem of EMBL GEMs Marinithermus hydrothermalis DSM 14884, a genome-scale metabolic model of Marinithermus hydrothermalis DSM 14884. It holds 12 reactions and 15 genes.
The model file names no subsystems; reactions are grouped by the subsystem or pathway that their identifiers have in BiGG, VMH, KEGG or MetaCyc, so a group may be only a fragment of its pathway.

1. Alanyl aminopeptidase (cys-gly), EC 3.4.13.18
   Cys-Gly + H2O -> L-Cysteine + Glycine  (cytosol)
   Genes: WP_013703373.1 or WP_013704173.1

2. Cysteine synthase  Thiosulfate, EC 2.5.1.47, 2.5.1.49, 4.2.99.8
   O-Acetyl-L-serine + Reduced thioredoxin + Thiosulfate <-> Acetate + L-Cysteine + H+ + Sulfite + Oxidized thioredoxin  (cytosol)
   Genes: WP_013703439.1

3. Cysteine Desulfhydrase, EC 4.4.1.8
   L-Cysteine + H2O -> Hydrogen sulfide + Ammonium + Pyruvate  (cytosol)
   Genes: WP_013704424.1 or WP_013704456.1

4. Cysteine synthase, EC 2.5.1.65
   O-Acetyl-L-serine + Hydrogen sulfide -> Acetate + L-Cysteine + H+  (cytosol)
   Genes: WP_013703435.1 or WP_013703439.1 or WP_013703952.1

5. Cysteine transaminase, EC 2.6.1.3
   2-Oxoglutarate + L-Cysteine <-> L-Glutamate + Mercaptopyruvate  (cytosol)

6. Cysteine synthase, EC 2.5.1.47, 2.5.1.65
   O-Acetyl-L-serine + Hydrogen sulfide -> Acetate + L-Cysteine  (cytosol)
   Genes: WP_013703439.1

7. Sulfate adenyltransferase, EC 2.7.7.4
   ATP + GTP + H2O + Sulfate -> Adenosine 5'-phosphosulfate + GDP + Phosphate + Diphosphate  (cytosol)
   Genes: WP_013703243.1

8. Adenylyl-sulfate kinase, EC 2.7.1.25
   Adenosine 5'-phosphosulfate + ATP -> ADP + H+ + 3'-Phosphoadenylyl sulfate  (cytosol)
   Genes: WP_013703665.1 or WP_013704609.1

9. Phosphoadenylyl-sulfate reductase (thioredoxin), EC 1.8.4.8
   3'-Phosphoadenylyl sulfate + Reduced thioredoxin -> 2 H+ + Adenosine 3',5'-bisphosphate + Sulfite + Oxidized thioredoxin  (cytosol)
   Genes: WP_013703220.1 or WP_013704645.1

10. 3',5'-bisphosphate nucleotidase, EC 3.1.3.7
   H2O + Adenosine 3',5'-bisphosphate -> AMP + Phosphate  (cytosol)
   Genes: WP_013702910.1

11. Serine O-acetyltransferase, EC 2.3.1.30
   Acetyl-CoA + L-Serine <-> O-Acetyl-L-serine + CoA  (cytosol)
   Genes: WP_013704321.1

12. O-acetyl-L-serine sulfhydrylase, EC 2.5.1.47
   O-Acetyl-L-serine + Thiosulfate -> Acetate + S-Sulfo-L-cysteine  (cytosol)
   Genes: WP_013703439.1 or WP_013704017.1

Genes: WP_013703665.1, WP_013704609.1, WP_013703439.1, WP_013703373.1, WP_013704173.1, WP_013702910.1, WP_013704424.1, WP_013704456.1, WP_013703435.1, WP_013703952.1, WP_013703220.1, WP_013704645.1, WP_013703243.1, WP_013704321.1, WP_013704017.1